robo1
Organism: Xenopus tropicalis

Receptors in cell-cell communication lists:
- robo1: listed by ConnectomeDB2025; inferred from the human pair; PMID 12504588
- robo2: listed by ConnectomeDB2025; inferred from the human pair; PMID 12504588
- robo3: listed by ConnectomeDB2025; inferred from the human pair; PMID 16226035